Taurine and hypotaurine metabolism - Saccoglossus kowalevskii (acorn worm)
KEGG pathway sko00430
Organism: Saccoglossus kowalevskii (acorn worm) (Eukaryotes > Animals > other Deuterostomes > Hemichordates)
Derived from the reference map by orthology, which does not show that the pathway is active here.
Class: Metabolism > Metabolism of other amino acids

Reactions:
- L-Cysteine => 3-Sulfino-L-alanine. L-Cysteine + Oxygen <=> 3-Sulfino-L-alanine (R00893, EC 1.13.11.20). Catalysed by cysteine dioxygenase: 100367224.
- L-Cysteate => Taurine. L-Cysteate <=> Taurine + CO2 (R01682, EC 4.1.1.15, 4.1.1.29). Catalysed by glutamate decarboxylase: 100313619; sulfinoalanine decarboxylase / aspartate 1-decarboxylase: 100373513, 102803148.
- Taurine => 5-L-Glutamyl-taurine. (5-L-Glutamyl)-peptide + Taurine <=> Peptide + 5-L-Glutamyl-taurine (R01687, EC 2.3.2.2). Catalysed by gamma-glutamyltranspeptidase / glutathione hydrolase: 100375152, 102805021, 102809314; gamma-glutamyltranspeptidase / glutathione hydrolase / leukotriene-C4 hydrolase: 100367500, 100370335, 100372526, 100376430, 100378313, 100378464, 100378560, 102809034, 102809523.
- 3-Sulfino-L-alanine => Hypotaurine. 3-Sulfino-L-alanine <=> Hypotaurine + CO2 (R02466, EC 4.1.1.15, 4.1.1.29). Catalysed by glutamate decarboxylase: 100313619; sulfinoalanine decarboxylase / aspartate 1-decarboxylase: 100373513, 102803148.
- Hypotaurine => Taurine. Hypotaurine + NADPH + H+ + Oxygen <=> Taurine + NADP+ + H2O (R12959, EC 1.8.1.-). Catalysed by dimethylaniline monooxygenase (N-oxide forming) / hypotaurine monooxygenase: 100368941, 100368960, 100369188, 100372067, 100372791, 100374519, 100376970, 100377346, 100378568, 100378715, 102803366, 102806080, 102808145, 102809972.
- Cysteamine => Hypotaurine. Cysteamine + Oxygen <=> Hypotaurine (R02467, EC 1.13.11.19). Catalysed by cysteamine dioxygenase: 100367728.
